A KEGG organism pathway
Organism: Devosia ginsengisoli (Prokaryotes > Bacteria > Alphaproteobacteria > Devosia)
Genes are placed on KEGG's reference pathway by orthology. The organism may not use every step.

Reactions:
- Succinate semialdehyde => Succinate. Succinate semialdehyde + NAD+ + H2O <=> Succinate + NADH + H+ (R00713, EC 1.2.1.16). Catalysed by succinate-semialdehyde dehydrogenase / glutarate-semialdehyde dehydrogenase: FPZ08_01465, FPZ08_13545.
- Succinate semialdehyde => Succinate. Succinate semialdehyde + NADP+ + H2O <=> Succinate + NADPH + H+ (R00714, EC 1.2.1.16, 1.2.1.79). Catalysed by succinate-semialdehyde dehydrogenase / glutarate-semialdehyde dehydrogenase: FPZ08_01465, FPZ08_13545.
- L-Glutamate <=> Ammonia + 2-Oxoglutarate. L-Glutamate + NAD+ + H2O <=> 2-Oxoglutarate + Ammonia + NADH + H+ (R00243, EC 1.4.1.2). Catalysed by glutamate dehydrogenase: FPZ08_02490.
- L-Glutamate <=> Ammonia + 2-Oxoglutarate. L-Glutamate + NADP+ + H2O <=> 2-Oxoglutarate + Ammonia + NADPH + H+ (R00248, EC 1.4.1.13). Catalysed by glutamate synthase (NADPH) large chain: gltB (FPZ08_12675); glutamate synthase (NADPH) small chain: FPZ08_12680.
- L-Glutamine + 2-Oxoglutarate => L-Glutamate. 2 L-Glutamate + NADP+ <=> L-Glutamine + 2-Oxoglutarate + NADPH + H+ (R00114, EC 1.4.1.13). Catalysed by glutamate synthase (NADPH) large chain: gltB; glutamate synthase (NADPH) small chain: FPZ08_12680.
- L-Glutamate => L-Glutamine. ATP + L-Glutamate + Ammonia <=> ADP + Orthophosphate + L-Glutamine (R00253, EC 6.3.1.2). Catalysed by glutamine synthetase: glnA (FPZ08_06120), FPZ08_21195.
- L-Glutamine => Ammonia + L-Glutamate. L-Glutamine + H2O <=> L-Glutamate + Ammonia (R00256, EC 3.5.1.2, 6.3.5.5). Catalysed by carbamoyl-phosphate synthase large subunit: carB (FPZ08_10020); carbamoyl-phosphate synthase small subunit: carA (FPZ08_09935); phosphoribosylformylglycinamidine synthase subunit PurQ / glutaminase: purQ (FPZ08_08185).
- L-Glutamine => Carbamoyl phosphate. 2 ATP + L-Glutamine + HCO3- + H2O <=> 2 ADP + Orthophosphate + L-Glutamate + Carbamoyl phosphate (R00575, EC 6.3.5.5). Catalysed by carbamoyl-phosphate synthase large subunit: carB; carbamoyl-phosphate synthase small subunit: carA.
- L-Glutamine => D-Glucosamine 6-phosphate. L-Glutamine + D-Fructose 6-phosphate <=> L-Glutamate + D-Glucosamine 6-phosphate (R00768, EC 2.6.1.16). Catalysed by glutamine---fructose-6-phosphate transaminase (isomerizing): FPZ08_03665.
- L-Glutamine => 5-Phosphoribosylamine. 5-Phosphoribosylamine + Diphosphate + L-Glutamate <=> L-Glutamine + 5-Phospho-alpha-D-ribose 1-diphosphate + H2O (R01072, EC 2.4.2.14). Catalysed by amidophosphoribosyltransferase: FPZ08_03110.
- (S)-1-Pyrroline-5-carboxylate <=> L-Glutamate. (S)-1-Pyrroline-5-carboxylate + NAD+ + 2 H2O <=> L-Glutamate + NADH + H+ (R00707, EC 1.2.1.88). Catalysed by RHH-type transcriptional regulator, proline utilization regulon repressor / proline dehydrogenase / delta 1-pyrroline-5-carboxylate dehydrogenase: putA (FPZ08_02580).
- (S)-1-Pyrroline-5-carboxylate <=> L-Glutamate. (S)-1-Pyrroline-5-carboxylate + NADP+ + 2 H2O <=> L-Glutamate + NADPH + H+ (R00708, EC 1.2.1.88). Catalysed by RHH-type transcriptional regulator, proline utilization regulon repressor / proline dehydrogenase / delta 1-pyrroline-5-carboxylate dehydrogenase: putA.
- L-Aspartate <=> Oxaloacetate. L-Aspartate + 2-Oxoglutarate <=> Oxaloacetate + L-Glutamate (R00355, EC 2.6.1.1). Catalysed by aspartate aminotransferase: FPZ08_09320.
- L-Aspartate <=> D-Aspartate (R00491, EC 5.1.1.13). Catalysed by aspartate racemase: FPZ08_12295, FPZ08_15540.
- L-Aspartate => N6-(1,2-Dicarboxyethyl)-AMP. GTP + IMP + L-Aspartate <=> GDP + Orthophosphate + N6-(1,2-Dicarboxyethyl)-AMP (R01135, EC 6.3.4.4). Catalysed by adenylosuccinate synthase: FPZ08_11575.
- N6-(1,2-Dicarboxyethyl)-AMP => Fumarate. N6-(1,2-Dicarboxyethyl)-AMP <=> Fumarate + AMP (R01083, EC 4.3.2.2). Catalysed by adenylosuccinate lyase: FPZ08_07725.
- L-Aspartate => N-Carbamoyl-L-aspartate. Carbamoyl phosphate + L-Aspartate <=> Orthophosphate + N-Carbamoyl-L-aspartate (R01397, EC 2.1.3.2). Catalysed by aspartate carbamoyltransferase catalytic subunit: FPZ08_05795.
- L-Aspartate => N-(L-Arginino)succinate. ATP + L-Citrulline + L-Aspartate <=> AMP + Diphosphate + N-(L-Arginino)succinate (R01954, EC 6.3.4.5). Catalysed by argininosuccinate synthase: FPZ08_16070.
- N-(L-Arginino)succinate => Fumarate. N-(L-Arginino)succinate <=> Fumarate + L-Arginine (R01086, EC 4.3.2.1). Catalysed by argininosuccinate lyase: FPZ08_04135, argH (FPZ08_14035), argH (FPZ08_18880).

This pathway is Alanine, aspartate and glutamate metabolism - Devosia ginsengisoli.
KEGG pathway dea00250
Class: Metabolism > Amino acid metabolism
